Phosphatidylcholine biosynthesis in Anser brachyrhynchus

Class: Phospholipid metabolism. Proteins placed by automatic annotation (unreviewed entries).

Sub-pathway: phosphatidylcholine from phosphocholine
Step 1 of 2: choline-phosphate cytidylyltransferase (EC 2.7.7.15). Genes: PCYT1B (A0A8B9BUI1), PCYT1A (A0A8B9I4T5)
  phosphocholine + CTP + H(+) = CDP-choline + diphosphate [RHEA:18997]

Not placed at a step:
Member: phosphatidylethanolamine N-methyltransferase (EC 2.1.1.17); phosphatidyl-N-methylethanolamine N-methyltransferase (EC 2.1.1.71). Genes: PEMT (A0A8B9CFE8)
  a 1,2-diacyl-sn-glycero-3-phosphoethanolamine + S-adenosyl-L-methionine = a 1,2-diacyl-sn-glycero-3-phospho-N-methylethanolamine + S-adenosyl-L-homocysteine + H(+) [RHEA:11164]
  a 1,2-diacyl-sn-glycero-3-phospho-N-methylethanolamine + S-adenosyl-L-methionine = a 1,2-diacyl-sn-glycero-3-phospho-N,N-dimethylethanolamine + S-adenosyl-L-homocysteine + H(+) [RHEA:32735]
  a 1,2-diacyl-sn-glycero-3-phospho-N,N-dimethylethanolamine + S-adenosyl-L-methionine = a 1,2-diacyl-sn-glycero-3-phosphocholine + S-adenosyl-L-homocysteine + H(+) [RHEA:32739]
  1,2-di-(9Z,12Z,15Z-octadecatrienoyl)-sn-glycero-3-phosphoethanolamine + S-adenosyl-L-methionine = 1,2-di-(9Z,12Z,15Z-octadecatrienoyl)-sn-glycero-3-phospho-N-methylethanolamine + S-adenosyl-L-homocysteine + H(+) [RHEA:70751]
  1,2-di-(9Z,12Z,15Z-octadecatrienoyl)-sn-glycero-3-phospho-N-methylethanolamine + S-adenosyl-L-methionine = 1,2-di-(9Z,12Z,15Z-octadecatrienoyl)-sn-glycero-3-phospho-N,N-dimethylethanolamine + S-adenosyl-L-homocysteine + H(+) [RHEA:70755]
  1-hexadecanoyl-2-(4Z,7Z,10Z,13Z,16Z,19Z-docosahexaenoyl)-sn-glycero-3-phospho-N-methylethanolamine + S-adenosyl-L-methionine = 1-hexadecanoyl-2-(4Z,7Z,10Z,13Z,16Z,19Z-docosahexaenoyl)-sn-glycero-3-phospho-N,N-dimethylethanolamine + S-adenosyl-L-homocysteine + H(+) [RHEA:70767]
  1,2-di-(9Z-octadecenoyl)-sn-glycero-3-phosphoethanolamine + S-adenosyl-L-methionine = 1,2-di-(9Z-octadecenoyl)-sn-glycero-3-phospho-N-methylethanolamine + S-adenosyl-L-homocysteine + H(+) [RHEA:70619]
  1,2-di-(9Z-octadecenoyl)-sn-glycero-3-phospho-N-methylethanolamine + S-adenosyl-L-methionine = 1,2-di-(9Z-octadecenoyl)-sn-glycero-3-phospho-N,N-dimethylethanolamine + S-adenosyl-L-homocysteine + H(+) [RHEA:46112]
  1-hexadecanoyl-2-(4Z,7Z,10Z,13Z,16Z,19Z-docosahexaenoyl)-sn-glycero-3-phospho-N,N-dimethylethanolamine + S-adenosyl-L-methionine = 1-hexadecanoyl-2-(4Z,7Z,10Z,13Z,16Z,19Z-docosahexaenoyl)-sn-glycero-3-phosphocholine + S-adenosyl-L-homocysteine + H(+) [RHEA:70771]
  1,2-di-(9Z,12Z,15Z-octadecatrienoyl)-sn-glycero-3-phospho-N,N-dimethylethanolamine + S-adenosyl-L-methionine = 1,2-di-(9Z,12Z,15Z-octadecatrienoyl)-sn-glycero-3-phosphocholine + S-adenosyl-L-homocysteine + H(+) [RHEA:70759]
  1,2-di-(9Z,12Z-octadecadienoyl)-sn-glycero-3-phospho-N-methylethanolamine + S-adenosyl-L-methionine = 1,2-di-(9Z,12Z-octadecadienoyl)-sn-glycero-3-phospho-N,N-dimethylethanolamine + S-adenosyl-L-homocysteine + H(+) [RHEA:70743]
  1,2-di-(9Z,12Z-octadecadienoyl)-sn-glycero-3-phospho-N,N-dimethylethanolamine + S-adenosyl-L-methionine = 1,2-di-(9Z,12Z-octadecadienoyl)-sn-glycero-3-phosphocholine + S-adenosyl-L-homocysteine + H(+) [RHEA:70747]
  1,2-di-(9Z-octadecenoyl)-sn-glycero-3-phospho-N,N-dimethylethanolamine + S-adenosyl-L-methionine = 1,2-di-(9Z-octadecenoyl)-sn-glycero-3-phosphocholine + S-adenosyl-L-homocysteine + H(+) [RHEA:70623]
  1,2-di-(9Z,12Z-octadecadienoyl)-sn-glycero-3-phosphoethanolamine + S-adenosyl-L-methionine = 1,2-di-(9Z,12Z-octadecadienoyl)-sn-glycero-3-phospho-N-methylethanolamine + S-adenosyl-L-homocysteine + H(+) [RHEA:70739]
  1-hexadecanoyl-2-(4Z,7Z,10Z,13Z,16Z,19Z-docosahexaenoyl)-sn-glycero-3-phosphoethanolamine + S-adenosyl-L-methionine = 1-hexadecanoyl-2-(4Z,7Z,10Z,13Z,16Z,19Z-docosahexaenoyl)-sn-glycero-3-phospho-N-methylethanolamine + S-adenosyl-L-homocysteine + H(+) [RHEA:70763]
